Arginine and proline metabolism in Lactobacillus tucceti DSM 20183
Subsystem of EMBL GEMs Lactobacillus tucceti DSM 20183, a genome-scale metabolic model of Lactobacillus tucceti DSM 20183. It holds 15 reactions and 9 genes.
The model file names no subsystems; reactions are grouped by the subsystem or pathway that their identifiers have in BiGG, VMH, KEGG or MetaCyc, so a group may be only a fragment of its pathway.

- N2-Acetyl-L-ornithine + H2O → Acetate + Ornithine in the cytosol. Acetylornithine deacetylase (EC 3.5.1.16), encoded by WP_057765138.1.
- Carbamoyl phosphate + Ornithine ⇌ L-Citrulline + H+ + Phosphate in the cytosol. Ornithine carbamoyltransferase (EC 2.1.3.3), encoded by WP_057767266.1.
- L-Aspartate + ATP + L-Citrulline → AMP + N(omega)-(L-Arginino)succinate + H+ + Diphosphate in the cytosol. Argininosuccinate synthase (EC 6.3.4.5), encoded by WP_057767340.1.
- N(omega)-(L-Arginino)succinate ⇌ L-Arginine + Fumarate in the cytosol. Argininosuccinate lyase (EC 4.3.2.1), encoded by WP_057767338.1.
- Ornithine → Ammonium + L-Proline in the cytosol. Ornithine cyclodeaminase (EC 4.3.1.12), encoded by WP_057766790.1.
- 2-Oxoglutarate + Ornithine → L-Glutamate + L-Glutamate 5-semialdehyde in the cytosol. Ornithine transaminase (EC 2.6.1.13), no gene assigned.
- L-Glutamate 5-semialdehyde → 1-Pyrroline-5-carboxylate + H+ + H2O in the cytosol. L-glutamate 5-semialdehyde dehydratase (spontaneous), spontaneous (no gene).
- 1-Pyrroline-5-carboxylate + 2 H+ + Nicotinamide adenine dinucleotide phosphate - reduced → Nicotinamide adenine dinucleotide phosphate + L-Proline in the cytosol. Pyrroline-5-carboxylate reductase (EC 1.5.1.2), encoded by WP_057766650.1.
- 1-Pyrroline-5-carboxylate + 2 H+ + Nicotinamide adenine dinucleotide - reduced → Nicotinamide adenine dinucleotide + L-Proline in the cytosol. Pyrroline-5-carboxylate reductase(nadh) (EC 1.5.99.8), encoded by WP_057766650.1.
- Acetyl-CoA + L-Glutamate → N-Acetyl-L-glutamate + Coenzyme A + H+ in the cytosol. N-acetylglutamate synthase (EC 2.3.1.1), no gene assigned.
- N2-Acetyl-L-ornithine + 2-Oxoglutarate ⇌ N-Acetyl-L-glutamate 5-semialdehyde + L-Glutamate in the cytosol. Acetylornithine transaminase (EC 2.6.1.11), no gene assigned.
- N-Acetyl-L-glutamate 5-semialdehyde + H2O → Acetate + L-Glutamate 5-semialdehyde in the cytosol. N-acetylornithine deacetylase, encoded by WP_057765138.1.
- 2 ATP + L-Glutamine + H2O + Bicarbonate → 2 ADP + Carbamoyl phosphate + L-Glutamate + 2 H+ + Phosphate in the cytosol. Carbamoyl-phosphate synthase (glutamine-hydrolysing) (EC 6.3.5.5), encoded by WP_057765226.1 and WP_057765228.1.
- H2O + Nicotinamide adenine dinucleotide + Succinic semialdehyde → 2 H+ + Nicotinamide adenine dinucleotide - reduced + Succinate in the cytosol. Succinate-semialdehyde dehydrogenase (NAD) (EC 1.2.1.24), encoded by WP_057766273.1.
- H2O + Nicotinamide adenine dinucleotide phosphate + Succinic semialdehyde → 2 H+ + Nicotinamide adenine dinucleotide phosphate - reduced + Succinate in the cytosol. Succinate-semialdehyde dehydrogenase (NADP) (EC 1.2.1.79), encoded by WP_057766273.1.

Genes: WP_057765138.1, WP_057767338.1, WP_057767340.1, WP_057765226.1, WP_057765228.1, WP_057767266.1, WP_057766790.1, WP_057766650.1, WP_057766273.1